Methane metabolism in Phaeobacter gallaeciensis (strain ATCC 700781 / DSM 17395 / CIP 105210 / NBRC 16654 / BS107)
Subsystem of Path2Models BMID000000142775, a genome-scale metabolic model of Phaeobacter gallaeciensis (strain ATCC 700781 / DSM 17395 / CIP 105210 / NBRC 16654 / BS107). It holds 30 reactions and 50 genes.
The model assigns no subsystems; reactions are grouped by the KEGG pathway of their KEGG reaction, so a group may be only a fragment of its pathway. Arrows are two-way because the pipeline did not curate directions.

1. D-fructose-1,6-bisphosphate D-glyceraldehyde-3-phosphate-lyase (glycerone-phosphate-forming) (MNXR2184_i), EC 4.1.2.13
   D-fructofuranose 1,6-bisphosphate(4-) <-> D-glyceraldehyde 3-phosphate + glycerone phosphate  (intracellular)
   Genes: PGA1_c07220 or PGA1_c23910

2. D-Fructose-1,6-bisphosphate 1-phosphohydrolase (MNXR39683_i), EC 3.1.3.11
   H2O + D-fructofuranose 1,6-bisphosphate(4-) <-> beta-D-fructofuranose 6-phosphate(2-) + phosphate  (intracellular)
   Genes: PGA1_c08640

3. ATP:D-fructose-6-phosphate 1-phosphotransferase (MNXR39694_i), EC 2.7.1.11
   H(+) + D-fructofuranose 1,6-bisphosphate(4-) + ADP <-> ATP + beta-D-fructofuranose 6-phosphate(2-)  (intracellular)
   Genes: PGA1_c08640

4. 3-Phosphoserine:2-oxoglutarate aminotransferase (MNXR32268_i), EC 2.6.1.52
   2-oxoglutarate + O-phospho-L-serine <-> 3-phospho-hydroxypyruvate + L-glutamate  (intracellular)
   Genes: PGA1_c36150

5. 3-Phospho-D-glycerate:NAD+ 2-oxidoreductase (MNXR4184_i), EC 1.1.1.95
   H(+) + NADH(2-) + 3-phospho-hydroxypyruvate <-> 3-phospho-D-glycerate + NAD(+)  (intracellular)
   Genes: PGA1_c36140

6. 2-Phospho-D-glycerate 2,3-phosphomutase (MNXR4195_i), EC 5.4.2.1, 5.4.2.4
   3-phospho-D-glycerate <-> 2-phospho-D-glycerate  (intracellular)
   Genes: PGA1_c02770 or PGA1_c04360 or PGA1_c20420

7. 2-phospho-D-glycerate hydro-lyase (phosphoenolpyruvate-forming) (MNXR1898_i), EC 4.2.1.11
   H2O + phosphoenolpyruvate <-> 2-phospho-D-glycerate  (intracellular)
   Genes: PGA1_c11420

8. (S)-malate:NAD+ oxidoreductase (MNXR3464_i), EC 1.1.1.299, 1.1.1.37, 1.1.1.38
   H(+) + NADH(2-) + oxaloacetate <-> NAD(+) + (S)-malate  (intracellular)
   Genes: PGA1_c03650

9. D-Glycerate:NAD+ 2-oxidoreductase (MNXR2769_i), EC 1.1.1.26, 1.1.1.29, 1.1.1.79, 1.1.1.81
   H(+) + NADH(2-) + 3-hydroxypyruvate <-> D-glycerate + NAD(+)  (intracellular)
   Genes: PGA1_c26570 or PGA1_c31360

10. Formate:NAD+ oxidoreductase (MNXR2200_i), EC 1.2.1.2
   formate + NAD(+) <-> NADH(2-) + CO(2)  (intracellular)
   Genes: PGA1_c25740 or PGA1_c27630 or PGA1_c27640 or PGA1_c27650

11. carbon-monoxide,water:ferredoxin oxidoreductase (MNXR8397_i), EC 1.2.7.4
   CO(2) + reduced ferredoxin <-> oxidized ferredoxin + H2O + carbon monoxide(1+)  (intracellular)
   Genes: PGA1_c16210 or PGA1_c20860 or PGA1_c20880

12. carbon monoxide dehydrogenase/acetyl-CoA synthase (CODH/ACS) (MNXR18594_i), EC 1.2.7.4, 1.2.99.2, 2.1.1.245, 2.3.1.-, 2.3.1.169
   H(+) + acetyl-CoA(4-) + 5,6,7,8-tetrahydromethanopterin(3-) <-> CoA + 5-methyl-5,6,7,8-tetrahydromethanopterin + carbon monoxide(1+)  (intracellular)
   Genes: PGA1_c16210 or PGA1_c20860 or PGA1_c20880

13. pyruvate:ferredoxin 2-oxidoreductase (CoA-acetylating) (MNXR56605_i), EC 1.2.7.-, 1.2.7.1
   H(+) + CO(2) + reduced ferredoxin + acetyl-CoA(4-) <-> CoA + oxidized ferredoxin + pyruvate  (intracellular)
   Genes: PGA1_78p00260 or PGA1_c03550 or PGA1_c16590 or PGA1_c17390 or PGA1_c17550 or PGA1_c17560 or PGA1_c17570 or PGA1_c23140 or PGA1_c23150 or PGA1_c23180 or PGA1_c23190

14. ATP:pyruvate,water phosphotransferase (MNXR4414_i), EC 2.7.9.2
   H2O + pyruvate + ATP <-> 2 H(+) + AMP + phosphoenolpyruvate + phosphate  (intracellular)
   Genes: PGA1_c06970

15. phosphate:oxaloacetate carboxy-lyase (adding phosphate;phosphoenolpyruvate-forming) (MNXR4381_i), EC 4.1.1.31
   H(+) + oxaloacetate + phosphate <-> CO(2) + H2O + phosphoenolpyruvate  (intracellular)
   Genes: PGA1_c01140

16. sulfopyruvate carboxy-lyase (MNXR4878_i), EC 4.1.1.79
   H(+) + 3-sulfonatopyruvate(2-) <-> CO(2) + sulfoacetaldehyde  (intracellular)
   Genes: PGA1_c07700

17. formate:NADP+ oxidoreductase (MNXR6148_i), EC 1.2.1.2, 1.2.1.43
   formate + NADP(+) <-> CO(2) + NADPH  (intracellular)
   Genes: PGA1_c25740 or PGA1_c27630 or PGA1_c27640 or PGA1_c27650

18. S-(hydroxymethyl)glutathione dehydrogenase (MNXR2062_i), EC 1.-.-.-, 1.1.1.284
   H(+) + NADH(2-) + S-formylglutathionate(1-) <-> S-(hydroxymethyl)glutathione(1-) + NAD(+)  (intracellular)
   Genes: PGA1_c02510

19. methanol:NAD+ oxidoreductase (MNXR640_i), EC 1.1.1.244
   H(+) + NADH(2-) + formaldehyde <-> methanol + NAD(+)  (intracellular)
   Genes: PGA1_78p00050

20. Methanol:oxygen oxidereductase (MNXR10335_i), EC 1.1.3.13
   hydrogen peroxide + formaldehyde <-> methanol + dioxygen  (intracellular)
   Genes: PGA1_78p00050

21. methanol:ferricytochrome-c oxidoreductase (MNXR14745_i), EC 1.1.2.7
   2 H(+) + 2 ferrocytochrome c + formaldehyde <-> methanol + 2 ferricytochrome c  (intracellular)
   Genes: PGA1_78p00050

22. O-phospho-L-serine phosphohydrolase (MNXR4486_i), EC 3.1.3.2, 3.1.3.26, 3.1.3.3, 3.1.3.8
   H2O + O-phospho-L-serine <-> L-serine + phosphate  (intracellular)
   Genes: PGA1_c36160

23. L-Serine:glyoxylate aminotransferase (MNXR5465_i), EC 2.6.1.45
   L-serine + glyoxylate <-> glycine + 3-hydroxypyruvate  (intracellular)
   Genes: PGA1_c23940 or PGA1_c11870 or PGA1_c24580

24. 5,10-Methylenetetrahydrofolate:glycine hydroxymethyltransferase (MNXR2619_i), EC 2.1.2.1
   (6R)-5,10-methylenetetrahydrofolate + H2O + glycine <-> L-serine + (6S)-5,6,7,8-tetrahydrofolate  (intracellular)
   Genes: PGA1_c11870 or PGA1_c24580 or PGA1_262p01830 or PGA1_78p00290

25. 5,10-methylenetetrahydromethanopterin:glycine hydroxymethyltransferase (MNXR18595_i), EC 2.1.2.-, 2.1.2.1
   H2O + glycine + 5,10-methylenetetrahydromethanopterin(3-) <-> L-serine + 5,6,7,8-tetrahydromethanopterin(3-)  (intracellular)
   Genes: PGA1_c11870 or PGA1_c24580

26. acetyl-CoA:phosphate acetyltransferase (MNXR4502_i), EC 2.3.1.8
   CoA + acetyl phosphate(2-) <-> acetyl-CoA(4-) + phosphate  (intracellular)
   Genes: PGA1_c28850

27. Acetate:CoA ligase (AMP-forming) (MNXR453_i), EC 6.2.1.1
   diphosphate(3-) + AMP + acetyl-CoA(4-) <-> CoA + acetate + ATP  (intracellular)
   Genes: PGA1_c10300 or PGA1_c12950

28. ATP:acetate phosphotransferase (MNXR390_i), EC 2.7.2.1, 2.7.2.15
   acetyl phosphate(2-) + ADP <-> acetate + ATP  (intracellular)
   Genes: PGA1_c28840

29. S-Formylglutathione hydrolase (MNXR4826_i), EC 3.1.2.12
   H2O + S-formylglutathionate(1-) <-> H(+) + formate + glutathione  (intracellular)
   Genes: PGA1_c31600

30. Trimethylamine methyltransferase (MNXR5085_i), EC 2.1.1.247, 2.1.1.250
   methyl-CoM(1-) + dimethylaminium <-> trimethylamine + coenzyme M  (intracellular)
   Genes: PGA1_c08570 or PGA1_c14630 or PGA1_c16500 or PGA1_c25550